A KEGG organism pathway
Organism: Streptomyces tanashiensis (Prokaryotes > Bacteria > Actinomycetota > Streptomyces)
Projected from a reference pathway through KEGG orthologs, so not all of it need apply to this organism.

[Reactions]
- Isopenicillin N <=> Penicillin N (R04147, EC 5.1.1.17). Catalysed by isopenicillin-N epimerase: LDH80_35675.
- Cephalosporin C => Deacetylcephalosporin C. Cephalosporin C + H2O <=> Deacetylcephalosporin C + Acetate (R03062, EC 3.1.1.41). Catalysed by cephalosporin-C deacetylase: LDH80_03185.
- Cephalosporin C => (7R)-7-(5-Carboxy-5-oxopentanoyl)aminocephalosporinate. Cephalosporin C + H2O + Oxygen <=> (7R)-7-(5-Carboxy-5-oxopentanoyl)aminocephalosporinate + Ammonia + Hydrogen peroxide (R07400, EC 1.4.3.3). Catalysed by D-amino-acid oxidase: LDH80_07840.
- Penicillin => 6-Aminopenicillanate. Penicillin + H2O <=> Carboxylate + 6-Aminopenicillanate (R02170, EC 3.5.1.11). Catalysed by penicillin G amidase: LDH80_23390, LDH80_29990.
- Penicillin => Penicilloic acid. Penicillin + H2O <=> Penicilloic acid (R06363, EC 3.5.2.6). Catalysed by beta-lactamase class A: bla (LDH80_03805), LDH80_10835.

The pathway described above: Penicillin and cephalosporin biosynthesis - Streptomyces tanashiensis
KEGG pathway staa00311
Class: Metabolism > Biosynthesis of other secondary metabolites
